One subsystem of EMBL GEMs Williamsia sterculiae CPCC 203464, a genome-scale metabolic model of Williamsia sterculiae CPCC 203464: 6 reactions and 2 genes.
The model file names no subsystems; reactions are grouped by the subsystem or pathway that their identifiers have in BiGG, VMH, KEGG or MetaCyc, so a group may be only a fragment of its pathway.

1. Aldehyde dehydrogenase  propanal  NAD
   H2O + NAD+ + Propanal -> 2 H+ + NADH + Propionate (n-C3:0)  (cytosol)
   Genes: WP_076476644.1

2. Aldehyde dehydrogenase  aminoacetaldehyde  NAD
   H2O + NAD+ + Aminoacetaldehyde -> Glycine + H+ + NADH  (cytosol)
   Genes: WP_076476644.1

3. Aldehyde dehydrogenase  hexanal  NAD, EC 1.2.1.3, 1.2.1.36, 1.2.1.48
   H2O + NAD+ + Hexanal -> 2 H+ + Hexanoate (n-C6:0) + NADH  (cytosol)
   Genes: WP_076476644.1

4. Arabinose reductase, EC 1.1.1.2, 1.1.1.21
   L-Arabinose + H+ + NADPH <-> NADP+ + L Arabinitol  (cytosol)
   Genes: WP_076479621.1

5. Inositol catabolic reactions  lumped
   ATP + 2-Inosose -> ADP + Dihydroxyacetone phosphate + 2 H+ + Malonate semialdehyde  (cytosol)

6. B phosphoglucomutase, EC 5.4.2.6
   Beta D glucose 6 phosphate <-> Beta D Glucose 1 phosphate  (cytosol)

Subsystem: Carbohydrates and related molecules